Organism: Lactococcus termiticola. Proteins placed by automatic annotation (unreviewed entries).

Sub-pathway: AMP from IMP
Step 1 of 2: adenylosuccinate synthase (EC 6.3.4.4). Genes: purA (NtB2_01451, A0A2R5HH57)
  IMP + L-aspartate + GTP = N(6)-(1,2-dicarboxyethyl)-AMP + GDP + phosphate + 2 H(+) [RHEA:15753]
Step 2 of 2: adenylosuccinate lyase (EC 4.3.2.2). Genes: purB (NtB2_00333, A0A2R5HDX1)
  (2S)-2-[5-amino-1-(5-phospho-beta-D-ribosyl)imidazole-4-carboxamido]succinate = 5-amino-1-(5-phospho-beta-D-ribosyl)imidazole-4-carboxamide + fumarate [RHEA:23920]
  N(6)-(1,2-dicarboxyethyl)-AMP = fumarate + AMP [RHEA:16853]

Pathway: AMP biosynthesis via de novo pathway (purine metabolism) in Lactococcus termiticola.
